Organism: Desulfonema ishimotonii. Proteins placed by automatic annotation (unreviewed entries).

Member: acyl phosphate:glycerol-3-phosphate acyltransferase (EC 2.3.1.275). Genes: plsY (DENIS_5120, A0A401G4J1)
  an acyl phosphate + sn-glycerol 3-phosphate = a 1-acyl-sn-glycero-3-phosphate + phosphate [RHEA:34075]

Pathway: phospholipid metabolism (lipid metabolism) in Desulfonema ishimotonii.
